A KEGG organism pathway
Organism: Chitinophaga filiformis (Prokaryotes > Bacteria > Bacteroidota > Chitinophaga)
The steps and any description are KEGG's general ones. This genome's genes are matched to them by orthology.

Reactions
Chloroacetaldehyde => Chloroacetic acid. Chloroacetaldehyde + NAD+ + H2O <=> Chloroacetic acid + NADH + H+ (R05286, EC 1.2.1.3). Catalysed by aldehyde dehydrogenase (NAD+): MYF79_07760.
Chloroacetic acid => Glycolate. Chloroacetic acid + H2O <=> Glycolate + Hydrochloric acid (R05287, EC 3.8.1.2). Catalysed by 2-haloacid dehalogenase: MYF79_28235.
trans-3-Chloro-2-propene-1-ol => trans-3-Chloroallyl aldehyde. trans-3-Chloro-2-propene-1-ol + NAD+ <=> trans-3-Chloroallyl aldehyde + NADH + H+ (R05233, EC 1.1.1.1). Catalysed by S-(hydroxymethyl)glutathione dehydrogenase / alcohol dehydrogenase: MYF79_14760; alcohol dehydrogenase, propanol-preferring: MYF79_15590.
trans-3-Chloroallyl aldehyde => trans-3-Chloroacrylic acid. trans-3-Chloroallyl aldehyde + H2O <=> trans-3-Chloroacrylic acid + 2 H+ (R05237, EC 1.2.1.3). Catalysed by aldehyde dehydrogenase (NAD+): MYF79_07760.
cis-3-Chloro-2-propene-1-ol => cis-3-Chloroallyl aldehyde. cis-3-Chloro-2-propene-1-ol + NAD+ <=> cis-3-Chloroallyl aldehyde + NADH + H+ (R05234, EC 1.1.1.1). Catalysed by S-(hydroxymethyl)glutathione dehydrogenase / alcohol dehydrogenase: MYF79_14760; alcohol dehydrogenase, propanol-preferring: MYF79_15590.
cis-3-Chloroallyl aldehyde => cis-3-Chloroacrylic acid. cis-3-Chloroallyl aldehyde + H2O <=> cis-3-Chloroacrylic acid + 2 H+ (R05238, EC 1.2.1.3). Catalysed by aldehyde dehydrogenase (NAD+): MYF79_07760.

The pathway described above: Chloroalkane and chloroalkene degradation - Chitinophaga filiformis
KEGG pathway cfil00625
Class: Metabolism > Xenobiotics biodegradation and metabolism
